L-serine biosynthesis in Tursiops truncatus

Class: Amino-acid biosynthesis. Proteins placed by automatic annotation (unreviewed entries).

Sub-pathway: L-serine from 3-phospho-D-glycerate
Step 1 of 3: phosphoglycerate dehydrogenase (EC 1.1.1.95). Genes: PHGDH (A0A2U3V4H4)
  (2R)-3-phosphoglycerate + NAD(+) = 3-phosphooxypyruvate + NADH + H(+) [RHEA:12641]
Step 2 of 3: phosphoserine transaminase (EC 2.6.1.52). Genes: LOC101337928 (A0A2U4BAF0)
  O-phospho-L-serine + 2-oxoglutarate = 3-phosphooxypyruvate + L-glutamate [RHEA:14329]
Step 3 of 3: phosphoserine phosphatase (EC 3.1.3.3). Genes: PSPH (A0A2U4A970)
  O-phospho-D-serine + H2O = D-serine + phosphate [RHEA:24873]
  O-phospho-L-serine + H2O = L-serine + phosphate [RHEA:21208]
